Carbohydrate-active enzymes of one genome, by CAZy family (locus or protein name [GenBank protein]).
Glycoside Hydrolases (GH) in 4 proteins; GlycosylTransferases (GT) in 7 proteins; Carbohydrate Esterases (CE) in 1 proteins; Carbohydrate-Binding Modules (CBM) in 4 proteins

GH77
  L2B795_00088 [CCP61229.1]
GH171
  L2B795_00635 [CCP61755.1]
GT5
  L2B795_00846 [CCP61950.1]
GT19
  L2B795_00426 [CCP61555.1]
GT28
  L2B795_00809 [CCP61913.1]
GT30
  L2B795_00212 [CCP61347.1]
GT35
  L2B795_00254 [CCP61387.1]
GT119
  L2B795_00808 [CCP61912.1]
  L2B795_00766 [CCP61878.1]
CE11
  L2B795_00560 [CCP61682.1]
CBM48+GH13
  L2B795_00925 [CCP62025.1]
  L2B795_00044 [CCP61186.1]
CBM50
  L2B795_00630 [CCP61751.1]
CBM50+CBM50
  L2B795_00807 [CCP61911.1]

This is Chlamydia trachomatis L2b/795.